# Thiamine metabolism - Cellvibrio japonicus
KEGG pathway cja00730
Organism: Cellvibrio japonicus (Prokaryotes > Bacteria > other Gammaproteobacteria > Cellvibrio)
Projected from a reference pathway through KEGG orthologs, so not all of it need apply to this organism.
Class: Metabolism > Metabolism of cofactors and vitamins

Thiamine biosynthesis, prokaryotes, AIR (+ DXP/glycine) => TMP/TPP (module M00895, partly present)
1. Sulfur-carrier protein => Adenylyl-[sulfur-carrier protein]. Reaction R07459. No gene is listed for this step.
2. Adenylyl-[sulfur-carrier protein] => Thiocarboxy-[sulfur-carrier protein]. [Enzyme]-S-sulfanylcysteine + Adenylyl-[sulfur-carrier protein] + Reduced acceptor <=> AMP + Thiocarboxy-[sulfur-carrier protein] + [Enzyme]-cysteine + Acceptor (R07461, EC 2.8.1.4). Catalysed by tRNA uracil 4-sulfurtransferase: thiI (CJA_3531).
3. New starting compound: Glycine => Iminoglycine. Glycine + Oxygen <=> Iminoglycine + Hydrogen peroxide (R07463, EC 1.4.3.19). Catalysed by glycine oxidase: thiO (CJA_2106).
4. 1-Deoxy-D-xylulose 5-phosphate + Iminoglycine + Thiocarboxy-[sulfur-carrier protein] => 2-[(2R,5Z)-2-Carboxy-4-methylthiazol-5(2H)-ylidene]ethyl phosphate. 1-Deoxy-D-xylulose 5-phosphate + Iminoglycine + Thiocarboxy-[sulfur-carrier protein] <=> 2-[(2R,5Z)-2-Carboxy-4-methylthiazol-5(2H)-ylidene]ethyl phosphate + Sulfur-carrier protein + 2 H2O (R10247, EC 2.8.1.10). Catalysed by thiazole synthase: thiG (CJA_2108).
5. 2-[(2R,5Z)-2-Carboxy-4-methylthiazol-5(2H)-ylidene]ethyl phosphate => 2-(2-Carboxy-4-methylthiazol-5-yl)ethyl phosphate. Reaction R09977. No gene is listed for this step.
6. New starting compound: Aminoimidazole ribotide => 4-Amino-2-methyl-5-(phosphooxymethyl)pyrimidine. Aminoimidazole ribotide + S-Adenosyl-L-methionine <=> 4-Amino-2-methyl-5-(phosphooxymethyl)pyrimidine + 5'-Deoxyadenosine + L-Methionine + Formate + CO (R03472, EC 4.1.99.17). Catalysed by phosphomethylpyrimidine synthase: thiC (CJA_2909).
7. 4-Amino-2-methyl-5-(phosphooxymethyl)pyrimidine => 4-Amino-5-hydroxymethyl-2-methylpyrimidine diphosphate. ATP + 4-Amino-2-methyl-5-(phosphooxymethyl)pyrimidine <=> ADP + 4-Amino-5-hydroxymethyl-2-methylpyrimidine diphosphate (R04509, EC 2.7.4.7). Catalysed by hydroxymethylpyrimidine/phosphomethylpyrimidine kinase: thiD (CJA_2910).
8. 4-Amino-5-hydroxymethyl-2-methylpyrimidine diphosphate + 2-(2-Carboxy-4-methylthiazol-5-yl)ethyl phosphate => Thiamin monophosphate. 4-Amino-5-hydroxymethyl-2-methylpyrimidine diphosphate + 2-(2-Carboxy-4-methylthiazol-5-yl)ethyl phosphate <=> Thiamin monophosphate + Diphosphate + CO2 (R10712, EC 2.5.1.3). Catalysed by thiamine-phosphate pyrophosphorylase: thiE (CJA_0881).
9. Thiamin monophosphate => Thiamin diphosphate. ATP + Thiamin monophosphate <=> ADP + Thiamin diphosphate (R00617, EC 2.7.4.16). Catalysed by thiamine-monophosphate kinase: thiL (CJA_2692).

Thiamine salvage pathway, HMP/HET => TMP (module M00899, partly present)
1. 5-(2-Hydroxyethyl)-4-methylthiazole => 4-Methyl-5-(2-phosphooxyethyl)thiazole. Reaction R04448. No gene is listed for this step.
2. New starting compound: 4-Amino-5-hydroxymethyl-2-methylpyrimidine => 4-Amino-2-methyl-5-(phosphooxymethyl)pyrimidine. ATP + 4-Amino-5-hydroxymethyl-2-methylpyrimidine <=> ADP + 4-Amino-2-methyl-5-(phosphooxymethyl)pyrimidine (R03471, EC 2.7.1.49). Catalysed by hydroxymethylpyrimidine/phosphomethylpyrimidine kinase: thiD.
3. 4-Amino-2-methyl-5-(phosphooxymethyl)pyrimidine => 4-Amino-5-hydroxymethyl-2-methylpyrimidine diphosphate. Reaction R04509 (thiD), as in step 7 of module M00895.
4. 4-Amino-5-hydroxymethyl-2-methylpyrimidine diphosphate + 4-Methyl-5-(2-phosphooxyethyl)thiazole => Thiamin monophosphate. 4-Amino-5-hydroxymethyl-2-methylpyrimidine diphosphate + 4-Methyl-5-(2-phosphooxyethyl)thiazole <=> Diphosphate + Thiamin monophosphate (R03223, EC 2.5.1.3). Catalysed by thiamine-phosphate pyrophosphorylase: thiE.

Further reactions
  Thiamin monophosphate => Thiamine. Thiamin monophosphate + H2O <=> Thiamine + Orthophosphate (R02135, EC 3.1.3.1, 3.1.3.100). Catalysed by alkaline phosphatase: CJA_1403; ribosome biogenesis GTPase / thiamine phosphate phosphatase: CJA_3118.
  Thiamin diphosphate => Thiamin monophosphate. Thiamin diphosphate + H2O <=> Thiamin monophosphate + Orthophosphate (R00615, EC 3.6.1.-). Catalysed by ribosome biogenesis GTPase / thiamine phosphate phosphatase: CJA_3118.
  Thiamin diphosphate => Thiamin triphosphate. Thiamin diphosphate + ADP <=> Thiamin triphosphate + AMP (R11319, EC 2.7.4.3). Catalysed by adenylate kinase: adk (CJA_2084).
  D-Glyceraldehyde 3-phosphate + Pyruvate => 1-Deoxy-D-xylulose 5-phosphate. Pyruvate + D-Glyceraldehyde 3-phosphate <=> 1-Deoxy-D-xylulose 5-phosphate + CO2 (R05636, EC 2.2.1.7). Catalysed by 1-deoxy-D-xylulose-5-phosphate synthase: dxs (CJA_3336).
  [Enzyme]-cysteine + L-Cysteine => [Enzyme]-S-sulfanylcysteine. [Enzyme]-cysteine + L-Cysteine <=> [Enzyme]-S-sulfanylcysteine + L-Alanine (R07460, EC 2.8.1.7). Catalysed by cysteine desulfurase: CJA_1466.

Compounds on the reference map, across all species
NAD+; Pyridoxal phosphate; Pyruvate; Glycine; Thiamin diphosphate; L-Tyrosine; L-Cysteine; D-Glyceraldehyde 3-phosphate; Thiamine; Thiamin monophosphate; 4-Amino-5-hydroxymethyl-2-methylpyrimidine; Thiamine acetic acid; Thiamin triphosphate; Aminoimidazole ribotide; 5-(2-Hydroxyethyl)-4-methylthiazole; 4-Methyl-5-(2-phosphooxyethyl)thiazole; 4-Amino-2-methyl-5-(phosphooxymethyl)pyrimidine; 4-Amino-5-hydroxymethyl-2-methylpyrimidine diphosphate; Thiamine aldehyde; 1-Deoxy-D-xylulose 5-phosphate; Iminoglycine; Sulfur-carrier protein; [Enzyme]-cysteine; [Enzyme]-S-sulfanylcysteine; Adenylyl-[sulfur-carrier protein]; Thiocarboxy-[sulfur-carrier protein]; N-Formyl-4-amino-5-aminomethyl-2-methylpyrimidine; 2-[(2R,5Z)-2-Carboxy-4-methylthiazol-5(2H)-ylidene]ethyl phosphate; 2-(2-Carboxy-4-methylthiazol-5-yl)ethyl phosphate; 4-Amino-5-aminomethyl-2-methylpyrimidine; ADP-5-ethyl-4-methylthiazole-2-carboxylate

Related pathways
  Glycolysis / Gluconeogenesis; Purine metabolism; Glycine, serine and threonine metabolism; Cysteine and methionine metabolism; Phenylalanine, tyrosine and tryptophan biosynthesis; Vitamin B6 metabolism
